Organism: Schrenkiella parvula
Source: MapMan bin assignment (PLAZA 5.0)

Triose-phosphate translocation (1):
Sp2g10970

Biosynthesis (21):
Sp1g03760, Sp1g20650, Sp1g32670, Sp1g38100, Sp2g07360, Sp2g22240, Sp3g02280, Sp4g18100, Sp4g18760, Sp5g07030, Sp5g08120, Sp5g09400, Sp5g09940, Sp5g25910, Sp6g07300, Sp6g24130, Sp6g26920, Sp6g32390, Sp6g39030, Sp7g24480, SpUn0121_0010

Translocation (1):
Sp2g13940

Degradation (34):
Sp1g04840, Sp1g10850, Sp1g20160, Sp1g30310, Sp1g34820, Sp1g37290, Sp1g40780, Sp2g01990, Sp2g06210, Sp2g19540, Sp3g04680, Sp3g05450, Sp3g12000, Sp3g12010, Sp3g18070, Sp3g33200, Sp4g13870, Sp4g18410, Sp5g03680, Sp5g09700, Sp5g18650, Sp5g21500, Sp5g27070, Sp5g28300, Sp6g02170,
Sp6g07190, Sp6g08130, Sp6g14080, Sp6g22750, Sp6g23700, Sp7g05280, Sp7g32630, Sp7g35480, SpUn0372_0010

Regulation of partitioning (2):
Sp1g05820, Sp1g05830

MapMan bin: Carbohydrate metabolism > sucrose metabolism
Identifier: 3.1
Parent bin: Carbohydrate metabolism
Child terms with annotated genes: Carbohydrate metabolism > sucrose metabolism > triose-phosphate translocation (1); Carbohydrate metabolism > sucrose metabolism > biosynthesis (21); Carbohydrate metabolism > sucrose metabolism > translocation (1); Carbohydrate metabolism > sucrose metabolism > degradation (34); Carbohydrate metabolism > sucrose metabolism > regulation of sucrose/starch partitioning (2)
